One subsystem of AGORA2 Klebsiella oxytoca ERR2221348, a genome-scale metabolic model of Klebsiella oxytoca ERR2221348, version 2.01: 28 reactions and 51 genes.
Reactions are grouped by the subsystem they have in other AGORA2 strains.

1. 5-dehydro-D-gluconate reductase, EC 1.1.1.69
   5-Dehydro-D-gluconate + H+ + NADPH <=> D-gluconate + NADP+  (cytoplasm)
   Genes: ERR2221348.contigs.RAST.CDS.5055

2. D-Glucono-1,5-lactone lactonohydrolase, EC 3.1.1.17
   Gluconolactone + H2O <=> D-gluconate + H+  (cytoplasm)
   Genes: ERR2221348.contigs.RAST.CDS.1813

3. gluconokinase, EC 2.7.1.12
   ATP + D-gluconate => 6-Phospho-D-gluconate + ADP + H+  (cytoplasm)
   Genes: ERR2221348.contigs.RAST.CDS.1611

4. 6-phosphogluconate dehydratase, EC 4.2.1.12
   6-Phospho-D-gluconate => 2-Dehydro-3-deoxy-D-gluconate 6-phosphate + H2O  (cytoplasm)
   Genes: ERR2221348.contigs.RAST.CDS.3639

5. 2-dehydro-3-deoxy-phosphogluconate aldolase, EC 4.1.2.14
   2-Dehydro-3-deoxy-D-gluconate 6-phosphate => Glyceraldehyde 3-phosphate + Pyruvate  (cytoplasm)

6. 2-Deoxy-D-ribose-5-phosphate acetaldehyde-lyase, EC 4.1.2.4
   2-deoxy-D-ribose 5-phosphate(2-) <=> Acetaldehyde + Glyceraldehyde 3-phosphate  (cytoplasm)
   Genes: ERR2221348.contigs.RAST.CDS.1028 or ERR2221348.contigs.RAST.CDS.1205

7. Transaldolase, EC 2.2.1.2
   Glyceraldehyde 3-phosphate + Sedoheptulose 7-phosphate <=> D-Erythrose 4-phosphate + D-Fructose 6-phosphate  (cytoplasm)
   Genes: ERR2221348.contigs.RAST.CDS.887 or ERR2221348.contigs.RAST.CDS.2299 or ERR2221348.contigs.RAST.CDS.1179

8. Sedoheptulose 1,7-bisphosphate D-glyceraldehyde-3-phosphate-lyase, EC 4.1.2.13
   Sedoheptulose 1,7-bisphosphate <=> Dihydroxyacetone phosphate + D-Erythrose 4-phosphate  (cytoplasm)
   Genes: ERR2221348.contigs.RAST.CDS.5027 or ERR2221348.contigs.RAST.CDS.921 or ERR2221348.contigs.RAST.CDS.1463

9. Transketolase, EC 2.2.1.1
   D-Erythrose 4-phosphate + D-xylulose 5-phosphate(2-) <=> D-Fructose 6-phosphate + Glyceraldehyde 3-phosphate  (cytoplasm)
   Genes: ERR2221348.contigs.RAST.CDS.2576 or ERR2221348.contigs.RAST.CDS.169 or ERR2221348.contigs.RAST.CDS.913 or ERR2221348.contigs.RAST.CDS.2298 or ERR2221348.contigs.RAST.CDS.5188 or ERR2221348.contigs.RAST.CDS.623 or ERR2221348.contigs.RAST.CDS.1141 or ERR2221348.contigs.RAST.CDS.5307 or ERR2221348.contigs.RAST.CDS.1334 or ERR2221348.contigs.RAST.CDS.622 or ERR2221348.contigs.RAST.CDS.1142 or ERR2221348.contigs.RAST.CDS.5306 or ERR2221348.contigs.RAST.CDS.1335

10. Transketolase, EC 2.2.1.1
   alpha-D-Ribose 5-phosphate + D-xylulose 5-phosphate(2-) <=> Glyceraldehyde 3-phosphate + Sedoheptulose 7-phosphate  (cytoplasm)
   Genes: ERR2221348.contigs.RAST.CDS.2298 or ERR2221348.contigs.RAST.CDS.5188 or ERR2221348.contigs.RAST.CDS.913 or ERR2221348.contigs.RAST.CDS.169 or ERR2221348.contigs.RAST.CDS.2576 or ERR2221348.contigs.RAST.CDS.623 or ERR2221348.contigs.RAST.CDS.5307 or ERR2221348.contigs.RAST.CDS.1334 or ERR2221348.contigs.RAST.CDS.1141 or ERR2221348.contigs.RAST.CDS.622 or ERR2221348.contigs.RAST.CDS.1142 or ERR2221348.contigs.RAST.CDS.5306 or ERR2221348.contigs.RAST.CDS.1335

11. ATPSedoheptulose 7-phosphate 1-phosphotransferase, EC 2.7.1.11
   ATP + Sedoheptulose 7-phosphate => ADP + H+ + Sedoheptulose 1,7-bisphosphate  (cytoplasm)
   Genes: ERR2221348.contigs.RAST.CDS.827 or ERR2221348.contigs.RAST.CDS.864

12. Phosphogluconate Dehydrogenase, EC 1.1.1.351, 1.1.1.44
   6-Phospho-D-gluconate + NADP+ => CO2 + NADPH + D-ribulose 5-phosphate(2-)  (cytoplasm)
   Genes: ERR2221348.contigs.RAST.CDS.1399

13. Ribulose 5-Phosphate 3-Epimerase, EC 5.1.3.1
   D-ribulose 5-phosphate(2-) <=> D-xylulose 5-phosphate(2-)  (cytoplasm)
   Genes: ERR2221348.contigs.RAST.CDS.1648 or ERR2221348.contigs.RAST.CDS.981 or ERR2221348.contigs.RAST.CDS.1025

14. Ribose-5-Phosphate Isomerase, EC 5.3.1.6
   alpha-D-Ribose 5-phosphate <=> D-ribulose 5-phosphate(2-)  (cytoplasm)
   Genes: ERR2221348.contigs.RAST.CDS.931 or ERR2221348.contigs.RAST.CDS.2300 or ERR2221348.contigs.RAST.CDS.976 or ERR2221348.contigs.RAST.CDS.3082

15. phosphogluconate dehydrogenase, NAD-dependent
   6-Phospho-D-gluconate + NAD+ => CO2 + NADH + D-ribulose 5-phosphate(2-)  (cytoplasm)
   Genes: ERR2221348.contigs.RAST.CDS.1399

16. Deoxyribokinase, EC 2.7.1.15
   ATP + 2-deoxy-D-ribose => 2-deoxy-D-ribose 5-phosphate(2-) + ADP + H+  (cytoplasm)
   Genes: ERR2221348.contigs.RAST.CDS.1024 or ERR2221348.contigs.RAST.CDS.5026 or ERR2221348.contigs.RAST.CDS.1988 or ERR2221348.contigs.RAST.CDS.1055 or ERR2221348.contigs.RAST.CDS.2954

17. 2-Deoxy-D-Ribose 1-Phosphate 1, 5-Phosphomutase Ec:5.4.2.7
   2-Deoxy-D-ribose 1-phosphate <=> 2-deoxy-D-ribose 5-phosphate(2-)  (cytoplasm)
   Genes: ERR2221348.contigs.RAST.CDS.1203

18. beta-D-Glucose-6-phosphateNADP+ 1-oxoreductase, EC 1.1.1.49
   beta-D-glucose 6-phosphate + NADP+ <=> 6-phospho-D-glucono-1,5-lactone + H+ + NADPH  (cytoplasm)
   Genes: ERR2221348.contigs.RAST.CDS.3638

19. 6-Phosphogluconolactonase, EC 3.1.1.31
   6-phospho-D-glucono-1,5-lactone + H2O => 6-Phospho-D-gluconate + H+  (cytoplasm)
   Genes: ERR2221348.contigs.RAST.CDS.573

20. glucose 6-phosphate dehydrogenase
   D-Glucose 6-phosphate + NADP+ => 6-phospho-D-glucono-1,5-lactone + H+ + NADPH  (cytoplasm)
   Genes: ERR2221348.contigs.RAST.CDS.3638

21. Glucose dehydrogenase (ubiquinone-8 as acceptor), periplasmatic
   D-glucose [periplasm] + H2O [periplasm] + Ubiquinone-8 [cytoplasm] => D-gluconate [periplasm] + H+ [periplasm] + Ubiquinol-8 [cytoplasm]

22. Phosphopentomutase, EC 5.4.2.-, 5.4.2.2, 5.4.2.7
   alpha-D-Ribose 1-phosphate <=> alpha-D-Ribose 5-phosphate  (cytoplasm)
   Genes: ERR2221348.contigs.RAST.CDS.1203

23. Phosphoribosylpyrophosphate Synthetase, EC 2.7.6.1
   ATP + alpha-D-Ribose 5-phosphate <=> AMP + H+ + 5-Phospho-alpha-D-ribose 1-diphosphate  (cytoplasm)
   Genes: ERR2221348.contigs.RAST.CDS.3764

24. Ribokinase, EC 2.7.1.15
   ATP + D-ribose => ADP + H+ + alpha-D-Ribose 5-phosphate  (cytoplasm)
   Genes: ERR2221348.contigs.RAST.CDS.1024 or ERR2221348.contigs.RAST.CDS.1988 or ERR2221348.contigs.RAST.CDS.1055 or ERR2221348.contigs.RAST.CDS.2954 or ERR2221348.contigs.RAST.CDS.5026

25. D-Ribulokinase, EC 2.7.1.47
   ATP + D-ribulose => ADP + H+ + D-ribulose 5-phosphate(2-)  (cytoplasm)
   Genes: ERR2221348.contigs.RAST.CDS.3402 or ERR2221348.contigs.RAST.CDS.1462

26. L-ribulokinase (L-ribulose), EC 2.7.1.16
   ATP + L-Ribulose => ADP + H+ + L-Ribulose 5-phosphate  (cytoplasm)
   Genes: ERR2221348.contigs.RAST.CDS.3402

27. Xylitol Dehydrogenase (D-Xyulose-Forming), EC 1.1.1.9
   NAD+ + xylitol <=> H+ + NADH + D-xylulose  (cytoplasm)
   Genes: ERR2221348.contigs.RAST.CDS.2878

28. Xylulokinase, EC 2.7.1.17
   ATP + D-xylulose => ADP + H+ + D-xylulose 5-phosphate(2-)  (cytoplasm)
   Genes: ERR2221348.contigs.RAST.CDS.1029 or ERR2221348.contigs.RAST.CDS.1457 or ERR2221348.contigs.RAST.CDS.258 or ERR2221348.contigs.RAST.CDS.4259

Genes: ERR2221348.contigs.RAST.CDS.5055, ERR2221348.contigs.RAST.CDS.1024, ERR2221348.contigs.RAST.CDS.5026, ERR2221348.contigs.RAST.CDS.1988, ERR2221348.contigs.RAST.CDS.1055, ERR2221348.contigs.RAST.CDS.2954, ERR2221348.contigs.RAST.CDS.1028, ERR2221348.contigs.RAST.CDS.1205, ERR2221348.contigs.RAST.CDS.3639, ERR2221348.contigs.RAST.CDS.5027, ERR2221348.contigs.RAST.CDS.921, ERR2221348.contigs.RAST.CDS.1463, ERR2221348.contigs.RAST.CDS.1813, ERR2221348.contigs.RAST.CDS.3638, ERR2221348.contigs.RAST.CDS.1399, ERR2221348.contigs.RAST.CDS.1611, ERR2221348.contigs.RAST.CDS.827, ERR2221348.contigs.RAST.CDS.864, ERR2221348.contigs.RAST.CDS.573, ERR2221348.contigs.RAST.CDS.1203, ERR2221348.contigs.RAST.CDS.3764, ERR2221348.contigs.RAST.CDS.3402, ERR2221348.contigs.RAST.CDS.1462, ERR2221348.contigs.RAST.CDS.1648, ERR2221348.contigs.RAST.CDS.981, ERR2221348.contigs.RAST.CDS.1025, ERR2221348.contigs.RAST.CDS.931, ERR2221348.contigs.RAST.CDS.2300, ERR2221348.contigs.RAST.CDS.976, ERR2221348.contigs.RAST.CDS.3082, ERR2221348.contigs.RAST.CDS.887, ERR2221348.contigs.RAST.CDS.2299, ERR2221348.contigs.RAST.CDS.1179, ERR2221348.contigs.RAST.CDS.2298, ERR2221348.contigs.RAST.CDS.5188, ERR2221348.contigs.RAST.CDS.913, ERR2221348.contigs.RAST.CDS.169, ERR2221348.contigs.RAST.CDS.2576, ERR2221348.contigs.RAST.CDS.623, ERR2221348.contigs.RAST.CDS.5307, ERR2221348.contigs.RAST.CDS.1334, ERR2221348.contigs.RAST.CDS.1141, ERR2221348.contigs.RAST.CDS.622, ERR2221348.contigs.RAST.CDS.1142, ERR2221348.contigs.RAST.CDS.5306, ERR2221348.contigs.RAST.CDS.1335, ERR2221348.contigs.RAST.CDS.1029, ERR2221348.contigs.RAST.CDS.1457, ERR2221348.contigs.RAST.CDS.258, ERR2221348.contigs.RAST.CDS.4259, ERR2221348.contigs.RAST.CDS.2878

Subsystem: Pentose phosphate pathway